Protein ubiquitination in Capronia epimyces CBS 606.96

Class: Protein modification. Proteins placed by automatic annotation (unreviewed entries).

Other members. Genes: A1O3_07892 (W9XHA3), A1O3_08268 (W9XHJ5), A1O3_06896 (W9XJB9), A1O3_09472 (W9XMW3), A1O3_08481 (W9XPT5), A1O3_04994 (W9XUW2), A1O3_04658 (W9Y454), A1O3_04743 (W9Y4C5), A1O3_04873 (W9Y4Q5), A1O3_10003 (W9Y5P5), A1O3_04274 (W9YCB5), A1O3_04586 (W9YD80), A1O3_02040 (W9YI95), A1O3_06017 (W9YIT0), A1O3_04691 (W9YP34), A1O3_05969 (W9YSN3), A1O3_01565 (W9ZET0)
